Coenzyme A biosynthesis in Haloarcula pellucida

Class: Cofactor biosynthesis. Proteins placed by automatic annotation (unreviewed entries).

Sub-pathway: CoA from (R)-pantothenate
Step 3 of 5: phosphopantothenoylcysteine decarboxylase (EC 4.1.1.36); phosphopantothenate--cysteine ligase (CTP) (EC 6.3.2.5). Genes: coaBC (GCM10009030_04830, A0A830GIG5)
  N-[(R)-4-phosphopantothenoyl]-L-cysteine + H(+) = (R)-4'-phosphopantetheine + CO2 [RHEA:16793]
  (R)-4'-phosphopantothenate + L-cysteine + CTP = N-[(R)-4-phosphopantothenoyl]-L-cysteine + CMP + diphosphate + H(+) [RHEA:19397]
Step 4 of 5: pantetheine-phosphate adenylyltransferase (EC 2.7.7.3). Genes: coaD (GCM10009030_08050, A0A830GHB7), coaD (GCM10009030_06240, A0A830GJ25)
  (R)-4'-phosphopantetheine + ATP + H(+) = 3'-dephospho-CoA + diphosphate [RHEA:19801]

Not placed at a step:
Member: 3-methyl-2-oxobutanoate hydroxymethyltransferase (EC 2.1.2.11). Genes: panB (GCM10009030_09450, A0A830GHM8)
  (6R)-5,10-methylene-5,6,7,8-tetrahydrofolate + 3-methyl-2-oxobutanoate + H2O = 2-dehydropantoate + (6S)-5,6,7,8-tetrahydrofolate [RHEA:11824]
Member: aspartate 1-decarboxylase (EC 4.1.1.11). Genes: mfnA (GCM10009030_01000, A0A830GGB8)
  L-aspartate + H(+) = beta-alanine + CO2 [RHEA:19497]
Member: 4-phosphopantoate--beta-alanine ligase (EC 6.3.2.36). Genes: GCM10009030_00320 (A0A830GG94)
  (R)-4-phosphopantoate + beta-alanine + ATP = (R)-4'-phosphopantothenate + AMP + diphosphate + H(+) [RHEA:27930]
Member: pantoate kinase (EC 2.7.1.169). Genes: GCM10009030_00310 (A0A830GFT0)
  (R)-pantoate + ATP = (R)-4-phosphopantoate + ADP + H(+) [RHEA:28246]
Member: GTP-dependent dephospho-CoA kinase (EC 2.7.1.237). Genes: GCM10009030_36800 (A0A830GS82)
  3'-dephospho-CoA + GTP = GDP + CoA + H(+) [RHEA:61156]
Member: 2-dehydropantoate 2-reductase (EC 1.1.1.169). Genes: GCM10009030_13690 (A0A830GJV9), GCM10009030_18840 (A0A830GMG8)
  (R)-pantoate + NAD(+) = 2-dehydropantoate + NADH + H(+) [RHEA:61292]
  (R)-pantoate + NADP(+) = 2-dehydropantoate + NADPH + H(+) [RHEA:16233]
